Organism: Peronospora effusa. Proteins placed by automatic annotation (unreviewed entries).

Sub-pathway: succinate from succinyl-CoA (ligase route)
Step 1 of 1: succinate--CoA ligase (ADP-forming) (EC 6.2.1.5). Genes: DD238_004903 (A0A3M6VGN3), DD238_001813 (A0A3M6VSV0)
  succinate + ATP + CoA = succinyl-CoA + ADP + phosphate [RHEA:17661]

Sub-pathway: fumarate from succinate (eukaryal route)
Step 1 of 1: succinate dehydrogenase (EC 1.3.5.1). Genes: DD238_005728 (A0A3M6VG07), DD238_003341 (A0A3M6VRB9)
  a quinone + succinate = fumarate + a quinol [RHEA:40523]

Pathway: tricarboxylic acid cycle (carbohydrate metabolism) in Peronospora effusa.
